MapMan bin: Chromatin organisation > DNA methylation > RNA-directed DNA methylation (RdDM) pathway > DNA methylation accessory complex (DDR) > component DMS3
Species: Solanum lycopersicum
Database: MapMan bin assignment (PLAZA 5.0)
Identifier: 12.5.1.14.2
Parent bin: Chromatin organisation > DNA methylation > RNA-directed DNA methylation (RdDM) pathway > DNA methylation accessory complex (DDR)

Genes assigned to this bin (3):
- Solyc06g051990.4
- Solyc03g083170.3
- LOC101258444 (protein DEFECTIVE IN MERISTEM SILENCING 3)
